Organism: Geobacter pickeringii. Proteins placed by automatic annotation (unreviewed entries).

Member: 3-deoxy-8-phosphooctulonate synthase (EC 2.5.1.55). Genes: kdsA (GPICK_06140, A0A0B5BDR6)
  D-arabinose 5-phosphate + phosphoenolpyruvate + H2O = 3-deoxy-alpha-D-manno-2-octulosonate-8-phosphate + phosphate [RHEA:14053]

Pathway: lipopolysaccharide biosynthesis (bacterial outer membrane biogenesis) in Geobacter pickeringii.
